Fluorobenzoate degradation - Sulfuricella denitrificans
KEGG pathway sdr00364
Organism: Sulfuricella denitrificans (Prokaryotes > Bacteria > Betaproteobacteria > Sulfuricella)
The steps and any description are KEGG's general ones. This genome's genes are matched to them by orthology.
Class: Metabolism > Xenobiotics biodegradation and metabolism

Reactions
  5-Fluoromuconolactone => 2-Maleylacetate. 5-Fluoromuconolactone + H2O <=> 2-Maleylacetate + Hydrofluoric acid (R08120, EC 3.1.1.45). Catalysed by carboxymethylenebutenolidase: SCD_n02232.
  4-Fluoromuconolactone => 2-Maleylacetate. 4-Fluoromuconolactone + H2O <=> 2-Maleylacetate + Hydrofluoric acid (R08121, EC 3.1.1.45). Catalysed by carboxymethylenebutenolidase: SCD_n02232.
